Nucleotide metabolism > pyrimidines > catabolism > dihydopyrimidine aminohydrolase (PYD2)
Lupinus albus, MapMan bin assignment (PLAZA 5.0)

Identifier: 6.2.4.4
Parent bin: Nucleotide metabolism > pyrimidines > catabolism

Genes assigned to this bin (1):
- Lalb_Chr17g0347771
